A KEGG organism pathway
Organism: Cryptococcus tetragattii (Eukaryotes > Fungi > Basidiomycetes > Tremellomycetes)
The steps and any description are KEGG's general ones. This genome's genes are matched to them by orthology.

## Reaction sequence 1
(1) Propanoyl-CoA <=> Propenoyl-CoA. Propanoyl-CoA + Oxygen <=> Propenoyl-CoA + Hydrogen peroxide (R12356, EC 1.3.3.6). Catalysed by acyl-CoA oxidase: I308_104471 (91991327).
(2) Propenoyl-CoA <=> 3-Hydroxypropionyl-CoA. 3-Hydroxypropionyl-CoA <=> Propenoyl-CoA + H2O (R03045, EC 4.2.1.17, 4.2.1.-). Catalysed by enoyl-CoA hydratase: I308_104557 (91991413); multifunctional beta-oxidation protein: I308_103749 (91990605).
(3) 3-Hydroxypropionyl-CoA => 3-Hydroxypropanoate. 3-Hydroxypropanoate + CoA <=> 3-Hydroxypropionyl-CoA + H2O (R03158, EC 3.1.2.4). Catalysed by 3-hydroxyisobutyryl-CoA hydrolase: I308_102666 (91989522).
(4) 3-Hydroxypropanoate <=> 3-Oxopropanoate. 3-Hydroxypropanoate + NAD+ <=> 3-Oxopropanoate + NADH + H+ (R01608, EC 1.1.1.59). Catalysed by 3-hydroxyisobutyrate/3-hydroxypropionate dehydrogenase: I308_106510 (91993365).
(5) 3-Oxopropanoate => Acetyl-CoA. 3-Oxopropanoate + CoA + NAD+ <=> Acetyl-CoA + CO2 + NADH + H+ (R00705, EC 1.2.1.18, 1.2.1.27). Catalysed by malonate-semialdehyde dehydrogenase (acetylating) / methylmalonate-semialdehyde dehydrogenase: I308_100383 (91987241), I308_104736 (91991592). Alternatively: 3-Oxopropanoate + CoA + NADP+ <=> Acetyl-CoA + CO2 + NADPH + H+ (R00706, EC 1.2.1.18). Catalysed by malonate-semialdehyde dehydrogenase (acetylating) / methylmalonate-semialdehyde dehydrogenase: I308_100383, I308_104736.

## Further reactions
  (2S,3R)-3-Hydroxybutane-1,2,3-tricarboxylate <=> Succinate. (2S,3R)-3-Hydroxybutane-1,2,3-tricarboxylate <=> Pyruvate + Succinate (R00409, EC 4.1.3.30). Catalysed by isocitrate/methylisocitrate lyase: I308_105679 (91992534).
  Propanoyl-CoA <=> Propionyladenylate. Propionyladenylate + CoA <=> AMP + Propanoyl-CoA (R00926, EC 6.2.1.1). Catalysed by acetyl-CoA synthetase: I308_100929 (91987787).
  Propionyladenylate <=> Propanoate. ATP + Propanoate <=> Diphosphate + Propionyladenylate (R01354, EC 6.2.1.1). Catalysed by acetyl-CoA synthetase: I308_100929.
  Thiamin diphosphate + 2-Oxobutanoate => 2-(alpha-Hydroxypropyl)thiamine diphosphate. 2-Oxobutanoate + Thiamin diphosphate <=> 2-(alpha-Hydroxypropyl)thiamine diphosphate + CO2 (R10996, EC 1.2.4.4). Catalysed by 2-oxoisovalerate dehydrogenase E1 component subunit alpha: I308_103255 (91990111); 2-oxoisovalerate dehydrogenase E1 component subunit beta: I308_101335 (91988193).
  2-(alpha-Hydroxypropyl)thiamine diphosphate + Enzyme N6-(lipoyl)lysine <=> Enzyme N6-(S-propyldihydrolipoyl)lysine + Thiamin diphosphate (R10997, EC 1.2.4.4). Catalysed by 2-oxoisovalerate dehydrogenase E1 component subunit alpha: I308_103255; 2-oxoisovalerate dehydrogenase E1 component subunit beta: I308_101335.
  Enzyme N6-(S-propyldihydrolipoyl)lysine => Enzyme N6-(dihydrolipoyl)lysine + Propanoyl-CoA. Propanoyl-CoA + Enzyme N6-(dihydrolipoyl)lysine <=> CoA + Enzyme N6-(S-propyldihydrolipoyl)lysine (R10998, EC 2.3.1.168). Catalysed by 2-oxoisovalerate dehydrogenase E2 component (dihydrolipoyl transacylase): I308_101251 (91988109).
  Enzyme N6-(dihydrolipoyl)lysine => Enzyme N6-(lipoyl)lysine. Enzyme N6-(dihydrolipoyl)lysine + NAD+ <=> Enzyme N6-(lipoyl)lysine + NADH + H+ (R07618, EC 1.8.1.4). Catalysed by dihydrolipoyl dehydrogenase: I308_105407 (91992262).
  Propanoate <=> Propanoyl phosphate. ATP + Propanoate <=> ADP + Propanoyl phosphate (R01353, EC 2.7.2.1). Catalysed by acetate kinase: I308_106345 (91993200).
  beta-Alanine <=> 3-Oxopropanoate. beta-Alanine + 2-Oxoglutarate <=> 3-Oxopropanoate + L-Glutamate (R00908, EC 2.6.1.19). Catalysed by 4-aminobutyrate aminotransferase: I308_102151 (91989009); 4-aminobutyrate aminotransferase / (S)-3-amino-2-methylpropionate transaminase: I308_100384 (91987242), I308_103338 (91990194).
  Acetyl-CoA => Malonyl-CoA. ATP + Acetyl-CoA + HCO3- <=> ADP + Orthophosphate + Malonyl-CoA (R00742, EC 6.4.1.2). Catalysed by acetyl-CoA carboxylase / biotin carboxylase 1: I308_103789 (91990645).
  (S)-Methylmalonate semialdehyde => Propanoyl-CoA. (S)-Methylmalonate semialdehyde + CoA + NAD+ <=> Propanoyl-CoA + CO2 + NADH + H+ (R00935, EC 1.2.1.27). Catalysed by malonate-semialdehyde dehydrogenase (acetylating) / methylmalonate-semialdehyde dehydrogenase: I308_100383, I308_104736.
  Succinate <=> Succinyl-CoA. GTP + Succinate + CoA <=> GDP + Orthophosphate + Succinyl-CoA (R00432, EC 6.2.1.4). Catalysed by succinyl-CoA synthetase alpha subunit: I308_104285 (91991141); succinyl-CoA synthetase beta subunit: I308_100982 (91987840).

The pathway described above: Propanoate metabolism - Cryptococcus tetragattii
KEGG pathway cteg00640
Class: Metabolism > Carbohydrate metabolism

## Modules complete in this genome
  Malonate semialdehyde pathway, propanoyl-CoA => acetyl-CoA (M00013)
